EMBL GEMs Thermus arciformis CGMCC 1 6992: Glycolysis / Gluconeogenesis
Organism: Thermus arciformis CGMCC 1 6992
21 reactions and 34 genes.
The model file names no subsystems; reactions are grouped by the subsystem or pathway that their identifiers have in BiGG, VMH, KEGG or MetaCyc, so a group may be only a fragment of its pathway.

- Ethanol + NADP+ ⇌ Acetaldehyde + H+ + NADPH in the cytosol. Alcohol dehydrogenase (ethanol, NADP) (EC 1.1.1.1, 1.1.1.184, 1.1.1.2), encoded by WP_093008667.1.
- D-Glycerate 2-phosphate ⇌ H2O + Phosphoenolpyruvate in the cytosol. Enolase (EC 4.2.1.11), encoded by WP_093007892.1.
- ADP + H+ + Phosphoenolpyruvate → ATP + Pyruvate in the cytosol. Pyruvate kinase (EC 2.7.1.40), encoded by WP_093007894.1.
- L-Lactate + NAD+ ⇌ H+ + NADH + Pyruvate in the cytosol. L-lactate dehydrogenase (EC 1.1.1.27), encoded by WP_011173185.1.
- CoA + NAD+ + Pyruvate → Acetyl-CoA + CO2 + NADH in the cytosol. Pyruvate dehydrogenase (EC 2.3.1.12), encoded by (WP_093007061.1 and WP_093007784.1 and WP_093007786.1) or (WP_093007109.1 and WP_093007111.1 and WP_093008474.1) or (WP_093007111.1 and WP_093007784.1 and WP_093007786.1) or (WP_093007109.1 and WP_093007111.1 and WP_093008474.1 and WP_093008475.1).
- CoA + Pyruvate + 2 Oxidized ferredoxin → Acetyl-CoA + CO2 + H+ + 2 Reduced ferredoxin in the cytosol. Pyruvate-ferredoxin oxidoreductase (EC 1.2.7.1, 1.2.7.11), encoded by WP_093006118.1.
- ATP + H2O + Pyruvate → AMP + 2 H+ + Phosphoenolpyruvate + Phosphate in the cytosol. Phosphoenolpyruvate synthase (EC 2.7.9.2), encoded by WP_093004778.1.
- ATP + D-Glucose → ADP + D-Glucose 6-phosphate + H+ in the cytosol. Hexokinase (D-glucose:ATP) (EC 2.7.1.2), encoded by WP_093005150.1 or WP_093007548.1.
- D-Glucose 6-phosphate ⇌ D-Fructose 6-phosphate in the cytosol. Glucose-6-phosphate isomerase (EC 5.3.1.9), encoded by WP_093005047.1.
- D-Fructose 6-phosphate ⇌ Dihydroxyacetone + Glyceraldehyde 3-phosphate in the cytosol. Fructose 6-phosphate aldolase (EC 4.1.2), no gene assigned.
- D-Fructose 1,6-bisphosphate ⇌ Dihydroxyacetone phosphate + Glyceraldehyde 3-phosphate in the cytosol. Fructose-bisphosphate aldolase (EC 4.1.2.13), encoded by WP_093008189.1 or WP_093008202.1 or WP_093008754.1.
- Dihydroxyacetone phosphate ⇌ Glyceraldehyde 3-phosphate in the cytosol. Triose-phosphate isomerase (EC 5.3.1.1), encoded by WP_093007376.1 or WP_093007378.1.
- Glyceraldehyde 3-phosphate + NAD+ + Phosphate ⇌ 3-Phospho-D-glyceroyl phosphate + H+ + NADH in the cytosol. Glyceraldehyde-3-phosphate dehydrogenase (EC 1.2.1.59), encoded by WP_093007380.1.
- 3-Phospho-D-glycerate + ATP ⇌ 3-Phospho-D-glyceroyl phosphate + ADP in the cytosol. Phosphoglycerate kinase (EC 2.7.2.3), encoded by WP_093007378.1.
- ATP + D-Fructose 6-phosphate → ADP + D-Fructose 1,6-bisphosphate + H+ in the cytosol. Phosphofructokinase (EC 2.7.1.11), encoded by WP_093007866.1.
- D-Fructose 1,6-bisphosphate + H2O → D-Fructose 6-phosphate + Phosphate in the cytosol. Fructose-bisphosphatase (EC 3.1.3.11), encoded by WP_093008195.1 or WP_093008247.1.
- GTP + Oxaloacetate → CO2 + GDP + Phosphoenolpyruvate in the cytosol. PEPCK re (EC 4.1.1.32), encoded by WP_093005045.1.
- D-Glycerate 2-phosphate ⇌ 3-Phospho-D-glycerate in the cytosol. Phosphoglycerate mutase (EC 5.4.2.12), encoded by WP_093006514.1 or WP_093008196.1 or WP_093008277.1 or WP_093008626.1.
- Glycogen + Phosphate → D-Glucose 1-phosphate in the cytosol. Glycogen phosphorylase, encoded by WP_093008226.1.
- ATP + D-Glucose 1-phosphate + H+ → ADPglucose + Diphosphate in the cytosol. Glucose-1-phosphate adenylyltransferase (EC 2.7.7.27), encoded by WP_093008391.1.
- ADPglucose → ADP + Glycogen + H+ in the cytosol. Glycogen synthase (ADPGlc) (EC 2.4.1.21), encoded by WP_093007318.1 or WP_093008387.1.

Genes: WP_093008667.1, WP_093007892.1, WP_093008189.1, WP_093008202.1, WP_093008754.1, WP_093008195.1, WP_093008247.1, WP_093007380.1, WP_093008226.1, WP_093007318.1, WP_093008387.1, WP_093008391.1, WP_093005150.1, WP_093007548.1, WP_011173185.1, WP_093007061.1, WP_093007784.1, WP_093007786.1, WP_093007109.1, WP_093007111.1, WP_093008474.1, WP_093008475.1, WP_093005045.1, WP_093007866.1, WP_093005047.1, WP_093007378.1, WP_093006514.1, WP_093008196.1, WP_093008277.1, WP_093008626.1, WP_093006118.1, WP_093004778.1, WP_093007894.1, WP_093007376.1